Organism: Massariosphaeria phaeospora. Proteins placed by automatic annotation (unreviewed entries).

Other members. Genes: BDV95DRAFT_506471 (A0A7C8M7F3), BDV95DRAFT_668889 (A0A7C8M8Q0), BDV95DRAFT_595510 (A0A7C8MDS7), BDV95DRAFT_601438 (A0A7C8MHL0)

Pathway: L-arabinan degradation (glycan metabolism) in Massariosphaeria phaeospora.
